Ubiquinone and other terpenoid-quinone biosynthesis in Staphylococcus xylosus ERR2221131
Subsystem of AGORA2 Staphylococcus xylosus ERR2221131, a genome-scale metabolic model of Staphylococcus xylosus ERR2221131, version 2.01. It holds 25 reactions and 8 genes.

reaction | equation | compartment | EC | gene rule | PMID
CHRPL: Chorismate pyruvate lyase | chorismate → 4-hydroxybenzoate + Pyruvate | cytosol | 4.1.3.40 | - | -
HBZOPT: Hydroxybenzoate octaprenyltransferase | 4-hydroxybenzoate + all-trans-Octaprenyl diphosphate → 3-Octaprenyl-4-hydroxybenzoate + Diphosphate | cytosol | 2.5.1.39 | - | -
OPHBDC: Octaprenyl-hydroxybenzoate decarboxylase | 3-Octaprenyl-4-hydroxybenzoate + H+ → 2-Octaprenylphenol + CO2 | cytosol | 4.1.1.- | - | -
OPHHX3: 2-Octaprenylphenol hydroxylase (anaerobic) | 2-Octaprenylphenol + 2 ATP + 3 H2O + NAD+ → 2-Octaprenyl-6-hydroxyphenol + 2 ADP + 3 H+ + NADH + 2 phosphate | cytosol | - | - | -
OHPHM: 2-octaprenyl-6-hydroxyphenol methylase | 2-Octaprenyl-6-hydroxyphenol + S-Adenosyl-L-methionine → 2-Octaprenyl-6-methoxyphenol + S-Adenosyl-L-homocysteine + H+ | cytosol | 2.1.1.222, 2.1.1.64 | - | -
OMPHHX3: 2-octaprenyl-6-methoxyphenol hydroxylase (anaerobic) | 2-Octaprenyl-6-methoxyphenol + 2 ATP + 3 H2O + NAD+ → 2-Octaprenyl-6-methoxy-1,4-benzoquinol + 2 ADP + 3 H+ + NADH + 2 phosphate | cytosol | 1.14.13.- | - | -
OMBZLM: 2-Octaprenyl-6-methoxy-benzoquinol methylase | 2-Octaprenyl-6-methoxy-1,4-benzoquinol + S-Adenosyl-L-methionine → 2-Octaprenyl-3-methyl-6-methoxy- 1,4-benzoquinol + S-Adenosyl-L-homocysteine + H+ | cytosol | 2.1.1.201 | - | -
OMMBLHX3: 2-Octaprenyl-3-methyl-6-methoxy-1,4-benzoquinol hydroxylase (anaerobic) | 2-Octaprenyl-3-methyl-6-methoxy- 1,4-benzoquinol + 2 ATP + 3 H2O + NAD+ → 2-Octaprenyl-3-methyl-5-hydroxy-6-methoxy-1,4-benzoquinol + 2 ADP + 3 H+ + NADH + 2 phosphate | cytosol | 1.14.13.- | - | -
DMQMT: 3-Dimethylubiquinonol 3-methyltransferase | 2-Octaprenyl-3-methyl-5-hydroxy-6-methoxy-1,4-benzoquinol + S-Adenosyl-L-methionine → S-Adenosyl-L-homocysteine + H+ + Ubiquinol-8 | cytosol | 2.1.1.64 | - | -
AMMQT72: S-adenosylmethione,2-demthylmenaquinone methyltransferase (menaquinone 7) | S-Adenosyl-L-homocysteine + Menaquinol 7 + NADP+ → 2-Demethylmenaquinone 7 + S-Adenosyl-L-methionine + NADPH | cytosol | - | - | -
DHNAOT7: 1,4-dihydroxy-2-naphthoate polyprenyltransferase | 2-Demethylmenaquinone 7 + CO2 + NADH + Diphosphate → 1,4-Dihydroxy-2-naphthoate + all-trans-Heptaprenyl diphosphate + NAD+ | cytosol | 2.5.1.74 | - | -
DHNAOT: 1,4-dihydroxy-2-naphthoate octaprenyltransferase | 1,4-Dihydroxy-2-naphthoate + all-trans-Octaprenyl diphosphate → 2-Demethylmenaquinone 8 + CO2 + H+ + Diphosphate | cytosol | - | - | -
AMMQT8: S-adenosylmethione:2-demthylmenaquinone methyltransferase (menaquinone 8) | 2-Demethylmenaquinone 8 + S-Adenosyl-L-methionine → S-Adenosyl-L-homocysteine + H+ + Menaquinone 8 | cytosol | - | ERR2221131.contigs.RAST.CDS.894 or ERR2221131.contigs.RAST.CDS.2582 | -
PHYQS: 2-heptaprenyl-1,4-naphthoquinone methyltransferase (EC 2.1.1.163) | S-Adenosyl-L-methionine + Demethylphylloquinone ⇌ S-Adenosyl-L-homocysteine + H+ + phylloquinone | cytosol | 2.1.1.- | (ERR2221131.contigs.RAST.CDS.2582 or ERR2221131.contigs.RAST.CDS.894) or (ERR2221131.contigs.RAST.CDS.2582 or ERR2221131.contigs.RAST.CDS.894) | -
DHNAOT4: 1,4-dihydroxy-2-naphthoate octaprenyltransferase | 1,4-Dihydroxy-2-naphthoate + H+ + all-trans-Octaprenyl diphosphate → 2-Demethylmenaquinol 8 + CO2 + Diphosphate | cytosol | 2.5.1.74 | - | -
AMMQLT8: S-adenosylmethione:2-demthylmenaquinole methyltransferase (menaquinone 8) | 2-Demethylmenaquinol 8 + S-Adenosyl-L-methionine → S-Adenosyl-L-homocysteine + H+ + Menaquinol 8 | cytosol | 2.1.1.163 | - | -
2S6HCC: 2 succinyl 6 hydroxy 2 4 cyclohexadiene 1 carboxylate synthase | 2-Oxoglutarate + H+ + Isochorismate ⇌ 2-Succinyl-6-hydroxy-2,4-cyclohexadiene-1-carboxylate + CO2 + Pyruvate | cytosol | 4.2.99.20, 2.2.1.9 | - | -
SUCBZS: O-succinylbenzoate-CoA synthase | 2-Succinyl-6-hydroxy-2,4-cyclohexadiene-1-carboxylate → H2O + o-Succinylbenzoate | cytosol | 4.2.1.- | ERR2221131.contigs.RAST.CDS.1047 | -
SUCBZL: o-succinylbenzoate-CoA ligase | ATP + CoA + o-Succinylbenzoate → AMP + Diphosphate + O-Succinylbenzoyl-CoA | cytosol | 6.2.1.26 | ERR2221131.contigs.RAST.CDS.1048 | -
DHNAS: 1,4-dihydroxy-2-naphthoyl-CoA synthase | H+ + O-Succinylbenzoyl-CoA → 1,4-Dihydroxy-2-naphthoyl-CoA + H2O | cytosol | - | ERR2221131.contigs.RAST.CDS.1154 | -
NCOAH: 1,4-dihydroxy-2-naphthoyl-CoA hydrolase | 1,4-Dihydroxy-2-naphthoyl-CoA + H2O → CoA + 1,4-Dihydroxy-2-naphthoate + H+ | cytosol | - | - | -
NPHS: naphthoate synthase | O-Succinylbenzoyl-CoA → CoA + 1,4-Dihydroxy-2-naphthoate | cytosol | 4.1.3.36 | ERR2221131.contigs.RAST.CDS.1154 | -
ICHORS: isochorismate synthase | chorismate ⇌ Isochorismate | cytosol | 5.4.99.6 | ERR2221131.contigs.RAST.CDS.1151 or ERR2221131.contigs.RAST.CDS.1151 | -
SEPHCHS: 2-succinyl-5-enolpyruvyl-6-hydroxy-3-cyclohexene-1-carboxylic-acid synthase | 2-Oxoglutarate + H+ + Isochorismate → 2-Succinyl-5-enolpyruvyl-6-hydroxy-3-cyclohexene-1-carboxylate + CO2 | cytosol | 2.2.1.9 | ERR2221131.contigs.RAST.CDS.1152 | -
SHCHCS3: 2-succinyl-6-hydroxy-2,4-cyclohexadiene-1-carboxylate synthase | 2-Succinyl-5-enolpyruvyl-6-hydroxy-3-cyclohexene-1-carboxylate → 2-Succinyl-6-hydroxy-2,4-cyclohexadiene-1-carboxylate + Pyruvate | cytosol | 4.2.99.20 | ERR2221131.contigs.RAST.CDS.1153 | -

Genes: ERR2221131.contigs.RAST.CDS.894, ERR2221131.contigs.RAST.CDS.2582, ERR2221131.contigs.RAST.CDS.1154, ERR2221131.contigs.RAST.CDS.1151, ERR2221131.contigs.RAST.CDS.1152, ERR2221131.contigs.RAST.CDS.1153, ERR2221131.contigs.RAST.CDS.1048, ERR2221131.contigs.RAST.CDS.1047